Formaldehyde degradation in Pseudomonas laurylsulfativorans

Class: One-carbon metabolism. Proteins placed by automatic annotation (unreviewed entries).

Sub-pathway: formate from formaldehyde (glutathione route)
Step 1 of 3: S-(hydroxymethyl)glutathione synthase (EC 4.4.1.22). Genes: gfa (B0D71_00080, A0A2S3VTI8)
  S-(hydroxymethyl)glutathione = glutathione + formaldehyde [RHEA:22488]
